Folate Metabolism in Sebaldella termitidis ATCC 33386
Subsystem of EMBL GEMs Sebaldella termitidis ATCC 33386, a genome-scale metabolic model of Sebaldella termitidis ATCC 33386. It holds 13 reactions and 7 genes.
The model file names no subsystems; reactions are grouped by the subsystem or pathway that their identifiers have in BiGG, VMH, KEGG or MetaCyc, so a group may be only a fragment of its pathway.

1. Alkaline phosphatase  Dihydroneopterin (AKP1), EC 3.1.3.1
   2-Amino-4-hydroxy-6-(erythro-1,2,3-trihydroxypropyl)dihydropteridine triphosphate + 3 H2O -> Dihydroneopterin + 2 H+ + 3 Phosphate  (cytosol)
   Genes: WP_012863243.1

2. Formate-tetrahydrofolate ligase (FTHFLi), EC 6.3.4.3
   ATP + Formate + 5,6,7,8-Tetrahydrofolate -> 10-Formyltetrahydrofolate + ADP + Phosphate  (cytosol)
   Genes: WP_012860642.1

3. Methenyltetrahydrofolate cyclohydrolase (MTHFC), EC 3.5.4.9
   H2O + 5,10-Methenyltetrahydrofolate <-> 10-Formyltetrahydrofolate + H+  (cytosol)
   Genes: WP_012860642.1

4. Glycolaldehyde dehydrogenase (GCALDD), EC 1.2.1.21
   Glycolaldehyde + H2O + Nicotinamide adenine dinucleotide -> Glycolate + 2 H+ + Nicotinamide adenine dinucleotide - reduced  (cytosol)

5. 2-amino-4-hydroxy-6-hydroxymethyldihydropteridine diphosphokinase (HPPK)
   ATP + 2 Amino 4 hydroxy 6 hydroxymethyl 7 8 dihydropteridine -> AMP + H+ + 2 Amino 4 hydroxy 6 hydroxymethyl 7 8 dihydropteridine diphosphate  (cytosol)
   Genes: WP_012861331.1

6. Dihydropteroate synthase (FOLD3), EC 2.5.1.15
   4-Aminobenzoate + 2 Amino 4 hydroxy 6 hydroxymethyl 7 8 dihydropteridine diphosphate -> Dihydropteroate + Diphosphate  (cytosol)
   Genes: WP_012861333.1

7. Methylenetetrahydrofolate dehydrogenase (NADP) (MTHFD), EC 1.5.1.5
   5,10-Methylenetetrahydrofolate + Nicotinamide adenine dinucleotide phosphate <-> 5,10-Methenyltetrahydrofolate + Nicotinamide adenine dinucleotide phosphate - reduced  (cytosol)
   Genes: WP_012860642.1

8. Methylenetetrahydrofolate dehydrogenase  NAD (MTHFD2i), EC 1.5.1.15
   5,10-Methylenetetrahydrofolate + Nicotinamide adenine dinucleotide -> 5,10-Methenyltetrahydrofolate + Nicotinamide adenine dinucleotide - reduced  (cytosol)
   Genes: WP_012860642.1 or WP_012863453.1

9. 5,10-methylenetetrahydrofolate reductase (NADH) (MTHFR2), EC 1.5.1.20
   2 H+ + 5,10-Methylenetetrahydrofolate + Nicotinamide adenine dinucleotide - reduced -> 5-Methyltetrahydrofolate + Nicotinamide adenine dinucleotide  (cytosol)
   Genes: WP_012861618.1

10. 5,10-methylenetetrahydrofolate reductase (NADH) (MTHFR2_1), EC 1.5.1.20
   H+ + 5,10-Methylenetetrahydrofolate + Nicotinamide adenine dinucleotide - reduced -> 5-Methyltetrahydrofolate + Nicotinamide adenine dinucleotide  (cytosol)
   Genes: WP_012861618.1

11. 5 10 methylenetetrahydrofolatereductase  NADPH (MTHFR3), EC 1.5.1.20
   2 H+ + 5,10-Methylenetetrahydrofolate + Nicotinamide adenine dinucleotide phosphate - reduced -> 5-Methyltetrahydrofolate + Nicotinamide adenine dinucleotide phosphate  (cytosol)
   Genes: WP_012861618.1

12. Dihydrofolate reductase (DHFOR2)
   7,8-Dihydrofolate + Nicotinamide adenine dinucleotide phosphate <-> Nicotinamide adenine dinucleotide phosphate - reduced + Folate  (cytosol)
   Genes: WP_012861065.1

13. Folate reductase (FOLR2), EC 1.5.1.3
   Nicotinamide adenine dinucleotide phosphate - reduced + Folate -> 7,8-Dihydrofolate + Nicotinamide adenine dinucleotide phosphate  (cytosol)